Polypeptide chain elongation in Flagellimonas lutimaris

Class: Protein biosynthesis. Proteins placed by automatic annotation (unreviewed entries).

Other members. Genes: efp (D2V08_16630, A0A3A1N421)
